One subsystem of EMBL GEMs Legionella steelei IMVS3376, a genome-scale metabolic model of Legionella steelei IMVS3376: 3 reactions and 2 genes.
The model file names no subsystems; reactions are grouped by the subsystem or pathway that their identifiers have in BiGG, VMH, KEGG or MetaCyc, so a group may be only a fragment of its pathway.

1. L-2,3,4,5-tetrahydrodipicolinate N2-acetyltransferase, EC 2.3.1.89
   Acetyl-CoA + H2O + 2,3,4,5-Tetrahydrodipicolinate => Coenzyme A + N-Acetyl-L-2-amino-6-oxopimelate  (cytosol)
   Genes: WP_058511571.1

2. E N-acetyl-L,L-diaminopimelate aminotransferase, EC 2.6.1.-
   L-Glutamate + N-Acetyl-L-2-amino-6-oxopimelate <=> 2-Oxoglutarate + N6-Acetyl-LL-2,6-diaminoheptanedioate  (cytosol)
   Genes: WP_058511443.1

3. N-acetyl-L,L-diaminopimelate deacetylase, EC 3.5.1.47
   H2O + N6-Acetyl-LL-2,6-diaminoheptanedioate <=> LL-2,6-Diaminoheptanedioate + Acetate  (cytosol)

Genes: WP_058511443.1, WP_058511571.1

Subsystem: Lysine biosynthesis